AGORA2 Campylobacter upsaliensis RM3195: Ubiquinone and other terpenoid-quinone biosynthesis
Organism: Campylobacter upsaliensis RM3195
12 reactions.

1. Hydroxybenzoate octaprenyltransferase (HBZOPT), EC 2.5.1.39
   4-hydroxybenzoate + all-trans-Octaprenyl diphosphate → 3-Octaprenyl-4-hydroxybenzoate + Diphosphate  (cytosol)
   MetaNetX MNXR55621

2. Octaprenyl-hydroxybenzoate decarboxylase (OPHBDC), EC 4.1.1.-
   3-Octaprenyl-4-hydroxybenzoate + H+ → 2-Octaprenylphenol + CO2  (cytosol)
   MetaNetX MNXR3978

3. 2-Octaprenylphenol hydroxylase (anaerobic) (OPHHX3)
   2-Octaprenylphenol + 2 ATP + 3 H2O + NAD+ → 2-Octaprenyl-6-hydroxyphenol + 2 ADP + 3 H+ + NADH + 2 phosphate  (cytosol)
   MetaNetX MNXR3981

4. 2-octaprenyl-6-hydroxyphenol methylase (OHPHM), EC 2.1.1.222, 2.1.1.64
   2-Octaprenyl-6-hydroxyphenol + S-Adenosyl-L-methionine → 2-Octaprenyl-6-methoxyphenol + S-Adenosyl-L-homocysteine + H+  (cytosol)
   MetaNetX MNXR3953

5. 2-octaprenyl-6-methoxyphenol hydroxylase (anaerobic) (OMPHHX3), EC 1.14.13.-
   2-Octaprenyl-6-methoxyphenol + 2 ATP + 3 H2O + NAD+ → 2-Octaprenyl-6-methoxy-1,4-benzoquinol + 2 ADP + 3 H+ + NADH + 2 phosphate  (cytosol)

6. 2-Octaprenyl-6-methoxy-benzoquinol methylase (OMBZLM), EC 2.1.1.201
   2-Octaprenyl-6-methoxy-1,4-benzoquinol + S-Adenosyl-L-methionine → 2-Octaprenyl-3-methyl-6-methoxy- 1,4-benzoquinol + S-Adenosyl-L-homocysteine + H+  (cytosol)
   MetaNetX MNXR69584

7. 2-Octaprenyl-3-methyl-6-methoxy-1,4-benzoquinol hydroxylase (anaerobic) (OMMBLHX3), EC 1.14.13.-
   2-Octaprenyl-3-methyl-6-methoxy- 1,4-benzoquinol + 2 ATP + 3 H2O + NAD+ → 2-Octaprenyl-3-methyl-5-hydroxy-6-methoxy-1,4-benzoquinol + 2 ADP + 3 H+ + NADH + 2 phosphate  (cytosol)
   MetaNetX MNXR69587

8. 3-Dimethylubiquinonol 3-methyltransferase (DMQMT), EC 2.1.1.64
   2-Octaprenyl-3-methyl-5-hydroxy-6-methoxy-1,4-benzoquinol + S-Adenosyl-L-methionine → S-Adenosyl-L-homocysteine + H+ + Ubiquinol-8  (cytosol)
   MetaNetX MNXR1632

9. S-adenosylmethione:2-demthylmenaquinone methyltransferase (menaquinone 7), reversed (AMMQT7rev), EC 2.1.1.163
   S-Adenosyl-L-homocysteine + H+ + Menaquinone 7 → 2-Demethylmenaquinone 7 + S-Adenosyl-L-methionine  (cytosol)
   MetaNetX MNXR81103

10. 1,4-dihydroxy-2-naphthoate polyprenyltransferase (DHNAOT7), EC 2.5.1.74
   2-Demethylmenaquinone 7 + CO2 + NADH + Diphosphate → 1,4-Dihydroxy-2-naphthoate + all-trans-Heptaprenyl diphosphate + NAD+  (cytosol)
   MetaNetX MNXR79883

11. 1,4-dihydroxy-2-naphthoate octaprenyltransferase (DHNAOT4), EC 2.5.1.74
   1,4-Dihydroxy-2-naphthoate + H+ + all-trans-Octaprenyl diphosphate → 2-Demethylmenaquinol 8 + CO2 + Diphosphate  (cytosol)
   MetaNetX MNXR55224

12. S-adenosylmethione:2-demthylmenaquinole methyltransferase (menaquinone 8) (AMMQLT8), EC 2.1.1.163
   2-Demethylmenaquinol 8 + S-Adenosyl-L-methionine → S-Adenosyl-L-homocysteine + H+ + Menaquinol 8  (cytosol)
   MetaNetX MNXR710